Organism: Gallus gallus

Receptors in cell-cell communication lists:
1. C5AR1: listed by ConnectomeDB2025; inferred from the human pair; PMID 10602324, 11773063, 15661745

Ligand: C5